D-Amino acid metabolism - Cronobacter universalis
KEGG pathway cui00470
Organism: Cronobacter universalis (Prokaryotes > Bacteria > Enterobacteria > Cronobacter)
The steps and any description are KEGG's general ones. This genome's genes are matched to them by orthology.
Class: Metabolism > Metabolism of other amino acids

[Reactions]
* L-Arginine <=> D-Arginine (R00567, EC 5.1.1.10). Catalysed by amino-acid racemase: AFK65_15790.
* L-Alanine <=> D-Alanine (R00401, EC 5.1.1.1). Catalysed by alanine racemase: alr (AFK65_17570), AFK65_11615.
* D-Alanine => D-Alanyl-D-alanine. ATP + 2 D-Alanine <=> ADP + Orthophosphate + D-Alanyl-D-alanine (R01150, EC 6.3.2.4). Catalysed by D-alanine-D-alanine ligase: ddl (AFK65_03600), AFK65_04740.
* L-Glutamine <=> D-Glutamine (R00579, EC 5.1.1.10). Catalysed by amino-acid racemase: AFK65_15790.
* D-Glutamine => D-Glutamate. D-Glutamine + H2O <=> D-Glutamate + Ammonia (R01579, EC 3.5.1.2). Catalysed by glutaminase: AFK65_10220.
* D-Glutamate => UDP-N-acetylmuramoyl-L-alanyl-D-glutamate. ATP + UDP-N-acetylmuramoyl-L-alanine + D-Glutamate <=> ADP + Orthophosphate + UDP-N-acetylmuramoyl-L-alanyl-D-glutamate (R02783, EC 6.3.2.9). Catalysed by UDP-N-acetylmuramoylalanine--D-glutamate ligase: murD (AFK65_03580).
* N-Acetyl-D-glutamate <=> N-Acetyl-L-glutamate (R13097, EC 5.1.1.25). Catalysed by L-Ala-D/L-Glu epimerase / N-acetyl-D-glutamate racemase: AFK65_10840.
* L-Glutamate <=> D-Glutamate (R00260, EC 5.1.1.3). Catalysed by glutamate racemase: AFK65_00790.
* L-Serine <=> D-Serine (R00589, EC 5.1.1.10). Catalysed by amino-acid racemase: AFK65_15790.
* L-Ornithine <=> D-Ornithine (R00672, EC 5.1.1.10). Catalysed by amino-acid racemase: AFK65_15790.
* D-Phenylalanine => Phenylpyruvate. D-Phenylalanine + H2O + Quinone <=> Phenylpyruvate + Ammonia + Hydroquinone (R01374, EC 1.4.5.1). Catalysed by D-amino-acid dehydrogenase: AFK65_11620.
* L-Cysteine <=> D-Cysteine (R00903, EC 5.1.1.10). Catalysed by amino-acid racemase: AFK65_15790.
* D-Cysteine => Pyruvate. D-Cysteine + H2O <=> Hydrogen sulfide + Ammonia + Pyruvate (R01874, EC 4.4.1.15). Catalysed by D-cysteine desulfhydrase: AFK65_12340.
* LL-2,6-Diaminoheptanedioate <=> meso-2,6-Diaminoheptanedioate (R02735, EC 5.1.1.7). Catalysed by diaminopimelate epimerase: dapF (AFK65_01300).
* meso-2,6-Diaminoheptanedioate => L-Lysine. meso-2,6-Diaminoheptanedioate <=> L-Lysine + CO2 (R00451, EC 4.1.1.20). Catalysed by diaminopimelate decarboxylase: AFK65_15780.
* L-Lysine <=> D-Lysine (R00460, EC 5.1.1.10). Catalysed by amino-acid racemase: AFK65_15790.

[Compounds on the reference map, across all species]
Pyruvate; L-Glutamate; 2-Oxoglutarate; Oxaloacetate; Glycine; L-Alanine; L-Lysine; L-Aspartate; L-Arginine; L-Glutamine; L-Serine; L-Methionine; L-Ornithine; L-Phenylalanine; Acetaldehyde; L-Cysteine; D-Alanine; Putrescine; L-Histidine; L-Proline; Phenylpyruvate; L-Threonine; D-Glutamate; D-Aspartate; 5-Aminopentanoate; 2,5-Dioxopentanoate; D-Ornithine; N-Acetyl-L-glutamate; LL-2,6-Diaminoheptanedioate; meso-2,6-Diaminoheptanedioate; UDP-N-acetylmuramoyl-L-alanyl-D-glutamate; D-Lysine; D-Serine; D-Proline; D-Arginine; D-Cysteine; D-Glutamine; D-Threonine; D-Methionine; D-Alanyl-D-alanine; 5-Amino-2-oxopentanoic acid; Hydroxyproline; 4-Methylthio-2-oxobutanoic acid; Bacitracin; Cadaverine; D-Lombricine; 5-Oxo-D-proline; D-Phenylalanine; N-Phospho-D-lombricine; 6-Amino-2-oxohexanoate; 2-Amino-4-oxopentanoic acid; cis-4-Hydroxy-D-proline; 1-Pyrroline-2-carboxylate; 5-Guanidino-2-oxopentanoate; 5-D-Glutamyl-D-glutamyl-peptide; (2R,4S)-2,4-Diaminopentanoate; O-D-Alanyl-poly(ribitol phosphate); 1-Pyrroline-4-hydroxy-2-carboxylate; D-Alanyl-alanyl-poly(glycerolphosphate); (2R,5S)-2,5-Diaminohexanoate; N-Acetyl-D-phenylalanine; 2-Amino-5-oxohexanoate; Linatine; 2-Oxo-4-hydroxy-5-aminovalerate; Pyrrole-2-carboxylate; D-Histidine; Staphylopine; (2S)-2-Amino-4-{[(1R)-1-carboxy-2-(1H-imidazol-4-yl)ethyl]amino}butanoate; N-Acetyl-D-glutamate

[Related pathways]
* Glycolysis / Gluconeogenesis; Citrate cycle (TCA cycle); Alanine, aspartate and glutamate metabolism; Glycine, serine and threonine metabolism; Cysteine and methionine metabolism; Lysine biosynthesis; Lysine degradation; Arginine and proline metabolism; Histidine metabolism; Phenylalanine metabolism; Peptidoglycan biosynthesis; Pyruvate metabolism
